Organism: Hyunsoonleella jejuensis. Proteins placed by automatic annotation (unreviewed entries).

Sub-pathway: 2-amino-4-hydroxy-6-hydroxymethyl-7,8-dihydropteridine diphosphate from 7,8-dihydroneopterin triphosphate
Step 3 of 4: dihydroneopterin aldolase (EC 4.1.2.25). Genes: SAMN05421824_0439 (A0A1H9B3F8)
  7,8-dihydroneopterin = 6-hydroxymethyl-7,8-dihydropterin + glycolaldehyde [RHEA:10540]

Sub-pathway: 7,8-dihydrofolate from 2-amino-4-hydroxy-6-hydroxymethyl-7,8-dihydropteridine diphosphate and 4-aminobenzoate
Step 1 of 2: dihydropteroate synthase (EC 2.5.1.15). Genes: SAMN05421824_2565 (A0A1H9JKN4)
  (7,8-dihydropterin-6-yl)methyl diphosphate + 4-aminobenzoate = 7,8-dihydropteroate + diphosphate [RHEA:19949]

Not placed at a step:
Other members. Genes: SAMN05421824_0077 (A0A1H8ZY77), SAMN05421824_0092 (A0A1H8ZZR5)

Pathway: tetrahydrofolate biosynthesis (cofactor biosynthesis) in Hyunsoonleella jejuensis.
